# Protein translocation > nucleus > nucleocytoplasmic transport > nuclear pore complex (NPC) > transmembrane ring > nucleoporin (NDC1)

Organism: Ceratophyllum demersum
Source: MapMan bin assignment (PLAZA 5.0)

Genes assigned to this bin (2):
- CDE02G0130
- CDE04G0503

Identifier: 23.5.1.1.4.2
Parent bin: Protein translocation > nucleus > nucleocytoplasmic transport > nuclear pore complex (NPC) > transmembrane ring
